Ascorbate and aldarate metabolism in Bipolaris sorokiniana
Subsystem of Bipolaris sorokiniana Step 82 post secure gene annotations (JorgeAEP/JorgeEspejel_MasterThesis), a genome-scale metabolic model of Bipolaris sorokiniana. It holds 13 reactions and 28 genes.

reaction | equation | compartment | EC | gene rule | PMID
R00068: L-ascorbate:oxygen oxidoreductase | Oxygen + 2 Ascorbate <-> 2 H2O + 2 Dehydroascorbate | cytosol | 1.10.3.3 | COCSADRAFT_53777 or COCSADRAFT_121436 or COCSADRAFT_85313 or COCSADRAFT_83986 or COCSADRAFT_162799 or COCSADRAFT_296128 or COCSADRAFT_106719 or COCSADRAFT_26703 | -
R00095: NADH:monodehydroascorbate oxidoreductase | NAD+ + 2 Ascorbate <-> NADH + H+ + 2 Monodehydroascorbate | cytosol | 1.6.5.4 | COCSADRAFT_175408 | -
R09540: L-ascorbate peroxidase | Hydrogen peroxide + 2 Ascorbate <-> 2 H2O + 2 Monodehydroascorbate | cytosol | 1.11.1.11 | COCSADRAFT_193458 | -
R00264: 2,5-dioxopentanoate:NADP+ 5-oxidoreductase | H2O + NADP+ + 2,5-Dioxopentanoate <-> NADPH + 2-Oxoglutarate + H+ | cytosol | 1.2.1.3, 1.2.1.26 | COCSADRAFT_28936 or COCSADRAFT_159481 or COCSADRAFT_183174 | -
R01184: myo-inositol:oxygen oxidoreductase | Oxygen + myo-Inositol <-> H2O + D-Glucuronate | cytosol | 1.13.99.1 | COCSADRAFT_208695 | -
R01481: L-gulonate:NADP+ 6-oxidoreductase | NADP+ + L-Gulonate <-> NADPH + H+ + D-Glucuronate | cytosol | 1.1.1.2, 1.1.1.19 | COCSADRAFT_190646 or COCSADRAFT_28095 or COCSADRAFT_32054 or COCSADRAFT_41905 or COCSADRAFT_89350 or COCSADRAFT_90781 or COCSADRAFT_238671 | -
R08615: UDP-glucuronate glucuronohydrolase | H2O + UDP-glucuronate <-> UDP + D-Glucuronate | cytosol | 2.4.1.17 | - | -
R01574: D-arabinose:NAD+ 1-oxidoreductase | NAD+ + D-Arabinose <-> NADH + H+ + D-Arabinono-1,4-lactone | cytosol | 1.1.1.116, 1.1.1.117 | COCSADRAFT_28095 or COCSADRAFT_32054 or COCSADRAFT_238671 or COCSADRAFT_39893 | -
R01575: D-arabinose:NADP+ 1-oxidoreductase | NADP+ + D-Arabinose <-> NADPH + H+ + D-Arabinono-1,4-lactone | cytosol | 1.1.1.117, 1.1.1.427 | COCSADRAFT_28095 or COCSADRAFT_32054 or COCSADRAFT_238671 | -
R02715: D-arabinono-1,4-lactone:oxygen oxidoreductase | Oxygen + D-Arabinono-1,4-lactone <-> Hydrogen peroxide + Dehydro-D-arabinono-1,4-lactone | cytosol | 1.1.3.37 | COCSADRAFT_41756 | -
R02933: L-gulono-1,4-lactone lactonohydrolase | H2O + L-Gulono-1,4-lactone <-> L-Gulonate | cytosol | 3.1.1.17, 3.1.1.25 | COCSADRAFT_310987 or COCSADRAFT_36796 or COCSADRAFT_37253 | -
R03184: L-gulono-1,4-lactone:oxygen 2-oxidoreductase | Oxygen + L-Gulono-1,4-lactone <-> Hydrogen peroxide + L-xylo-Hexulonolactone | cytosol | 1.1.3.8 | COCSADRAFT_41756 | -
R07676: L-galactonate:NADP+ oxidoreductase | NADP+ + L-Galactonate <-> NADPH + H+ + D-Galacturonate | cytosol | 1.1.1.365, 1.1.1.- | COCSADRAFT_190646 or COCSADRAFT_28095 or COCSADRAFT_32054 or COCSADRAFT_41905 or COCSADRAFT_89350 or COCSADRAFT_90781 or COCSADRAFT_238671 or COCSADRAFT_101741 or COCSADRAFT_163848 | -